Organism: Utricularia gibba
Source: MapMan bin assignment (PLAZA 5.0)

Genes assigned to this bin (11):
unitig_85.g27200, unitig_32.g11730, unitig_26.g10220, unitig_749.g14065, unitig_5.g30998, unitig_748.g8541, unitig_26.g8962, unitig_0.g1000, unitig_90.g27470, unitig_747.g21643, unitig_22.g6606

MapMan bin: Protein modification > phosphorylation > STE protein kinase superfamily > protein kinase (MAP3K-WNK)
Identifier: 18.4.2.4
Parent bin: Protein modification > phosphorylation > STE protein kinase superfamily
